Benzoate degradation in unclassified Oscillospiraceae (metagenomic species pangenome msp_0855)
Subsystem of Gut microbiome atlas model msp_0855, a genome-scale metabolic model of unclassified Oscillospiraceae (metagenomic species pangenome msp_0855). It holds 5 reactions.
The model file names no subsystems; reactions are grouped by the subsystem or pathway that their identifiers have in BiGG, VMH, KEGG or MetaCyc, so a group may be only a fragment of its pathway.

1. 4-Hydroxy-4-carboxymethyl-2-oxoglutarate pyruvate-lyase (rxn00255), EC 4.1.3.17
   4-Carboxy-4-hydroxy-2-oxoadipate -> Pyruvate + Oxaloacetate  (cytosol)

2. 4-Hydroxy-4-methyl-2-oxoglutarate pyruvate-lyase (rxn00004), EC 4.1.3.17
   2 Pyruvate -> Parapyruvate  (cytosol)

3. 4-Carboxymuconolactone carboxy-lyase (rxn02483), EC 4.1.1.44
   H+ + 4-Carboxymuconolactone <-> CO2 + 3-oxoadipate-enol-lactone  (cytosol)

4. 2-Hydroxy-4-oxobutane-1,2,4-tricarboxylate 2,3-hydro-lyase (rxn03089), EC 4.2.1.83
   4-Carboxy-4-hydroxy-2-oxoadipate <-> H2O + 4-Oxalomesaconate  (cytosol)

5. rxn03864, EC 1.1.1.-
   NADH + H+ + 2-Oxocyclohexane-1-carbonyl-CoA -> NAD + 2-Hydroxycyclohexane-1-carboxyl-CoA  (cytosol)